Organism: Steccherinum ochraceum. Proteins placed by automatic annotation (unreviewed entries).

Sub-pathway: L-homocysteine from S-adenosyl-L-homocysteine
Step 1 of 1: adenosylhomocysteinase (EC 3.13.2.1). Genes: SAH1 (EIP91_004557, A0A4R0RER4)
  S-adenosyl-L-homocysteine + H2O = L-homocysteine + adenosine [RHEA:21708]

Pathway: L-homocysteine biosynthesis (amino-acid biosynthesis) in Steccherinum ochraceum.
